Glycolysis in Enterovibrio nigricans DSM 22720

Class: Carbohydrate degradation. Proteins placed by automatic annotation (unreviewed entries).

Sub-pathway: D-glyceraldehyde 3-phosphate and glycerone phosphate from D-glucose
Step 2 of 4: glucose-6-phosphate isomerase (EC 5.3.1.9). Genes: pgi (SAMN02745132_00483, A0A1T4U0L8)
  alpha-D-glucose 6-phosphate = beta-D-fructose 6-phosphate [RHEA:11816]
Step 3 of 4: 6-phosphofructokinase (EC 2.7.1.11). Genes: pfkA (SAMN02745132_01082, A0A1T4U991)
  beta-D-fructose 6-phosphate + ATP = beta-D-fructose 1,6-bisphosphate + ADP + H(+) [RHEA:16109]
Step 4 of 4: fructose-bisphosphate aldolase (EC 4.1.2.13). Genes: SAMN02745132_00371 (A0A1T4TYS6), SAMN02745132_02845 (A0A1T4UZY9)
  beta-D-fructose 1,6-bisphosphate = D-glyceraldehyde 3-phosphate + dihydroxyacetone phosphate [RHEA:14729]

Sub-pathway: D-glyceraldehyde 3-phosphate from glycerone phosphate
Step 1 of 1: triose-phosphate isomerase (EC 5.3.1.1). Genes: tpiA (SAMN02745132_01074, A0A1T4U9E5)
  D-glyceraldehyde 3-phosphate = dihydroxyacetone phosphate [RHEA:18585]

Sub-pathway: pyruvate from D-glyceraldehyde 3-phosphate
Step 2 of 5: phosphoglycerate kinase (EC 2.7.2.3). Genes: pgk (SAMN02745132_00370, A0A1T4TZ66)
  (2R)-3-phosphoglycerate + ATP = (2R)-3-phospho-glyceroyl phosphate + ADP [RHEA:14801]
Step 3 of 5: phosphoglycerate mutase (2,3-diphosphoglycerate-dependent) (EC 5.4.2.11); phosphoglycerate mutase (2,3-diphosphoglycerate-independent) (EC 5.4.2.12). Genes: gpmI (SAMN02745132_01087, A0A1T4U9V4)
  (2R)-2-phosphoglycerate = (2R)-3-phosphoglycerate [RHEA:15901]
Step 4 of 5: phosphopyruvate hydratase (EC 4.2.1.11). Genes: eno (SAMN02745132_00404, A0A1T4TZL5)
  (2R)-2-phosphoglycerate = phosphoenolpyruvate + H2O [RHEA:10164]
Step 5 of 5: pyruvate kinase (EC 2.7.1.40). Genes: SAMN02745132_00597 (A0A1T4U1T2), SAMN02745132_00762 (A0A1T4U4U6)
  pyruvate + ATP = phosphoenolpyruvate + ADP + H(+) [RHEA:18157]
